Phosphatidylglycerol biosynthesis in Aspergillus tubingensis CBS 134.48

Class: Phospholipid metabolism. Proteins placed by automatic annotation (unreviewed entries).

Sub-pathway: phosphatidylglycerol from CDP-diacylglycerol
Step 1 of 2: CDP-diacylglycerol--glycerol-3-phosphate 1-phosphatidyltransferase (EC 2.7.8.5). Genes: ASPTUDRAFT_122650 (A0A1L9N565)
  a CDP-1,2-diacyl-sn-glycerol + sn-glycerol 3-phosphate = a 1,2-diacyl-sn-glycero-3-phospho-(1'-sn-glycero-3'-phosphate) + CMP + H(+) [RHEA:12593]
